# Steroid degradation - Bibersteinia trehalosi USDA-ARS-USMARC-189
KEGG pathway btrh00984
Organism: Bibersteinia trehalosi USDA-ARS-USMARC-189 (Prokaryotes > Bacteria > other Gammaproteobacteria > Bibersteinia)
Genes are placed on KEGG's reference pathway by orthology. The organism may not use every step.
Class: Metabolism > Xenobiotics biodegradation and metabolism

Reactions
- 3-[(3aS,4S,5R,7aS)-5-Hydroxy-7a-methyl-1-oxooctahydro-1H-inden-4-yl]-3-oxopropanoyl-CoA => Acetyl-CoA + (3aS,4S,5R,7aS)-5-Hydroxy-7a-methyl-1-oxooctahydro-1H-indene-4-carboxyl-CoA. 3-[(3aS,4S,5R,7aS)-5-Hydroxy-7a-methyl-1-oxooctahydro-1H-inden-4-yl]-3-oxopropanoyl-CoA + CoA <=> (3aS,4S,5R,7aS)-5-Hydroxy-7a-methyl-1-oxooctahydro-1H-indene-4-carboxyl-CoA + Acetyl-CoA (R13479, EC 2.3.1.16). Catalysed by acetyl-CoA acyltransferase: F543_14070.
- 9-Carboxy-6-methyl-3,7-dioxononanoyl-CoA => Acetyl-CoA + 7-Carboxy-4-methyl-5-oxoheptanoyl-CoA. 9-Carboxy-6-methyl-3,7-dioxononanoyl-CoA + CoA <=> 7-Carboxy-4-methyl-5-oxoheptanoyl-CoA + Acetyl-CoA (R13483, EC 2.3.1.16). Catalysed by acetyl-CoA acyltransferase: F543_14070.
- 3,24-Dioxocholest-4-en-26-oyl-CoA => Propanoyl-CoA + 3-Oxochol-4-en-24-oyl-CoA. 3,24-Dioxocholest-4-en-26-oyl-CoA + CoA <=> 3-Oxochol-4-en-24-oyl-CoA + Propanoyl-CoA (R13467, EC 2.3.1.16). Catalysed by acetyl-CoA acyltransferase: F543_14070.
- 3,22-Dioxochol-4-en-24-oyl-CoA => Acetyl-CoA + 3-Oxopregnene-20-carboxyl-CoA. 3,22-Dioxochol-4-en-24-oyl-CoA + CoA <=> 3-Oxopregnene-20-carboxyl-CoA + Acetyl-CoA (R13471, EC 2.3.1.16). Catalysed by acetyl-CoA acyltransferase: F543_14070.
